Porphyrin and chlorophyll metabolism in Pantoea vagans (strain C9-1)
Subsystem of Path2Models BMID000000141043, a genome-scale metabolic model of Pantoea vagans (strain C9-1). It holds 21 reactions and 20 genes.
The model assigns no subsystems; reactions are grouped by the KEGG pathway of their KEGG reaction, so a group may be only a fragment of its pathway. Arrows are two-way because the pipeline did not curate directions.

reaction | equation | compartment | EC | gene rule | PMID
protoheme IX farnesyltransferase | H2O + heme b + Farnesyl diphosphate ⇌ diphosphate(3-) + ferroheme o | intracellular | 2.5.1.- | Pvag_0367 | -
L-glutamate:tRNA(Glu) ligase (AMP-forming) | ATP + L-glutamate + tRNA(Glu) ⇌ diphosphate(3-) + AMP + L-glutamyl-tRNA(Glu) | intracellular | 6.1.1.17, 6.1.1.24 | Pvag_2189 | -
L-glutamate-semialdehyde: NADP+ oxidoreductase(L-glutamyl-tRNA(Glu)-forming) | H(+) + NADPH + L-glutamyl-tRNA(Glu) ⇌ (S)-4-amino-5-oxopentanoic acid zwitterion + NADP(+) + tRNA(Glu) | intracellular | 1.2.1.70 | Pvag_1073 | -
(S)-4-Amino-5-oxopentanoate 4,5-aminomutase | 5-aminolevulinate ⇌ (S)-4-amino-5-oxopentanoic acid zwitterion | intracellular | 5.4.3.8 | Pvag_0191 | -
protoheme ferro-lyase (protoporphyrin-forming) | 2 H(+) + heme b ⇌ Fe(2+) + Protoporphyrin | intracellular | 4.99.1.1 | Pvag_0417 | -
Fe(II):oxygen oxidoreductase | 4 H(+) + 4 Fe(2+) + dioxygen ⇌ 4 Fe(3+) + 2 H2O | intracellular | 1.16.3.1 | Pvag_2613 | -
S-Adenosyl-L-methionine:uroporphyrin-III C-methyltransferase | H(+) + 2 H(+) + siroheme ⇌ Fe(2+) + sirohydrochlorin | intracellular | 4.99.1.4 | Pvag_2450 or Pvag_2931 | -
S-Adenosyl-L-methionine:uroporphyrin-III C-methyltransferase | H(+) + NADH(2-) + sirohydrochlorin ⇌ NAD(+) + dihydrosirohydrochlorin | intracellular | 1.3.1.76, 2.1.1.107 | Pvag_2450 or Pvag_2931 | -
S-adenosyl-L-methionine:uroporphyrin-III C-methyltransferase | H(+) + 2 S-adenosyl-L-homocysteine + dihydrosirohydrochlorin ⇌ 2 S-adenosyl-L-methionine + uroporphyrinogen III(8-) | intracellular | 2.1.1.107 | Pvag_1097 or Pvag_2450 or Pvag_2931 or Pvag_3399 | -
coproporphyrinogen-III:S-adenosyl-L-methionine oxidoreductase(decarboxylating) | 2 CO(2) + 2 5'-deoxyadenosine + protoporphyrinogen(2-) + 2 L-methionine zwitterion ⇌ 2 S-adenosyl-L-methionine + coproporphyrinogen III(4-) | intracellular | 1.3.99.22 | Pvag_2568 or Pvag_3226 or Pvag_2217 | -
Coproporphyrinogen:oxygen oxidoreductase(decarboxylating) | 2 H(+) + dioxygen + coproporphyrinogen III(4-) ⇌ 2 CO(2) + 2 H2O + protoporphyrinogen(2-) | intracellular | 1.3.3.3 | Pvag_2217 or Pvag_2568 or Pvag_3226 | -
Uroporphyrinogen-III carboxy-lyase | 4 H(+) + uroporphyrinogen III(8-) ⇌ 4 CO(2) + coproporphyrinogen III(4-) | intracellular | 4.1.1.37 | Pvag_3476 | -
Uroporphyrinogen I carboxy-lyase | 4 H(+) + uroporphyrinogen I ⇌ 4 CO(2) + coproporphyrinogen I | intracellular | 4.1.1.37 | Pvag_3476 | -
protoporphyrinogen IX:menaquinone oxidoreductase | Protoporphyrin + 3 Menaquinol ⇌ protoporphyrinogen(2-) + 3 Menaquinone | intracellular | 1.3.5.3 | Pvag_3446 | -
protoporphyrinogen-IX:oxygen oxidoreductase | 3 hydrogen peroxide + Protoporphyrin ⇌ protoporphyrinogen(2-) + 3 dioxygen | intracellular | 1.3.3.4 | Pvag_3446 | -
Hydroxymethylbilane hydro-lyase(cyclizing) | H2O + uroporphyrinogen III(8-) ⇌ preuroporphyrinogen(8-) | intracellular | 4.2.1.75 | Pvag_3400 | -
porphobilinogen:(4-[2-carboxyethyl]-3-[carboxymethyl]pyrrol-2-yl)methyltransferase (hydrolysing) | H2O + 4 porphobilinogen(1-) ⇌ 4 NH4(+) + preuroporphyrinogen(8-) | intracellular | 2.5.1.61, 4.2.1.24, 4.3.1.8 | Pvag_3401 | -
NADH:cob(III)alamine oxidoreductase | H(+) + 2 H2O + NAD(+) + 2 cob(II)alamin ⇌ 2 H(+) + NADH(2-) + 2 hydroxocobalamin | intracellular | 1.16.1.3 | Pvag_3440 | -
5-aminolevulinate hydro-lyase (adding 5-aminolevulinate and cyclizing; porphobilinogen-forming) | H(+) + 2 H2O + porphobilinogen(1-) ⇌ 2 5-aminolevulinate | intracellular | 4.2.1.24 | Pvag_3037 | -
ATP:cob(I)yrinic acid-a,c-diamide Cobeta-adenosyltransferase | H(+) + ATP + Cob(I)yrinate a,c diamide ⇌ adenosylcob(III)yrinate a,c-diamide + triphosphate(4-) | intracellular | 2.5.1.17 | Pvag_1499 | -
ATP:cobinamide Cobeta-adenosyltransferase | H(+) + cob(I)inamide + ATP ⇌ triphosphate(4-) + adenosylcobinamide | intracellular | 2.5.1.17 | Pvag_1499 | -

Genes: Pvag_2568, Pvag_3226, Pvag_2217, Pvag_3440, Pvag_0367, Pvag_0417, Pvag_2613, Pvag_3476, Pvag_3400, Pvag_1097, Pvag_2450, Pvag_2931, Pvag_3399, Pvag_3401, Pvag_3037, Pvag_0191, Pvag_1073, Pvag_2189, Pvag_1499, Pvag_3446